# Cellular respiration > oxidative phosphorylation > NADH dehydrogenase complex > module N (electron input) > component NQO3

Organism: Marchantia polymorpha
Source: MapMan bin assignment (PLAZA 5.0)

Genes assigned to this bin (1):
- Mapoly0153s0030

Identifier: 2.4.1.1.3
Parent bin: Cellular respiration > oxidative phosphorylation > NADH dehydrogenase complex > module N (electron input)
